(R)-pantothenate biosynthesis in Alteraurantiacibacter aestuarii

Class: Cofactor biosynthesis. Proteins placed by automatic annotation (unreviewed entries).

Sub-pathway: (R)-pantothenate from (R)-pantoate and beta-alanine
Step 1 of 1: pantoate--beta-alanine ligase (AMP-forming) (EC 6.3.2.1). Genes: panC (GRI32_08155, A0A844ZN22)
  (R)-pantoate + beta-alanine + ATP = (R)-pantothenate + AMP + diphosphate + H(+) [RHEA:10912]
